One subsystem of EMBL GEMs Streptomyces catenulae NRRL B 2342, a genome-scale metabolic model of Streptomyces catenulae NRRL B 2342: 4 reactions and 6 genes.
The model file names no subsystems; reactions are grouped by the subsystem or pathway that their identifiers have in BiGG, VMH, KEGG or MetaCyc, so a group may be only a fragment of its pathway.

reaction | equation | compartment | EC | gene rule | PMID
Glycerol-3-phosphate dehydrogenase (FAD) | Flavin adenine dinucleotide oxidized + Glycerol 3-phosphate => Dihydroxyacetone phosphate + Flavin adenine dinucleotide reduced | cytosol | 1.1.99.5 | WP_030279092.1 | -
Isobutyryl-CoA mutase | Butanoyl-CoA <=> Isobutyryl-CoA | cytosol | 5.4.99.13 | WP_030280650.1 and WP_051739923.1 | -
Inositol 2-dehydrogenase | Myo-Inositol + Nicotinamide adenine dinucleotide => H+ + Nicotinamide adenine dinucleotide - reduced + 2-Inosose | cytosol | 1.1.1.18 | WP_030281938.1 or WP_030283155.1 | -
Pyruvate,phosphate dikinase. | ATP + Phosphate + Pyruvate => AMP + H+ + Phosphoenolpyruvate + Diphosphate | cytosol | 2.7.9.1 | WP_030286895.1 | -

Genes: WP_030279092.1, WP_030280650.1, WP_051739923.1, WP_030281938.1, WP_030283155.1, WP_030286895.1

Subsystem: Central Metabolism